DNA replication in Ictalurus punctatus

Class: Genetic information processing. Proteins placed by automatic annotation (unreviewed entries).

Member: ribonucleoside-diphosphate reductase (EC 1.17.4.1). Genes: rrm1 (W5ULM5)
  a 2'-deoxyribonucleoside 5'-diphosphate + [thioredoxin]-disulfide + H2O = a ribonucleoside 5'-diphosphate + [thioredoxin]-dithiol [RHEA:23252]
